One subsystem of EMBL GEMs Rhodospirillum centenum SW SW ATCC 51521, a genome-scale metabolic model of Rhodospirillum centenum SW SW ATCC 51521: 82 reactions and 4 genes.
The model file names no subsystems; reactions are grouped by the subsystem or pathway that their identifiers have in BiGG, VMH, KEGG or MetaCyc, so a group may be only a fragment of its pathway.

reaction | equation | compartment | EC | gene rule | PMID
23cAMP transport via diffusion (extracellular to periplasm) | 2',3'-Cyclic AMP [extracellular space] <-> 2',3'-Cyclic AMP [periplasm] | several | - | - | -
23cCMP transport via diffusion (extracellular to periplasm) | 2',3'-Cyclic CMP [extracellular space] <-> 2',3'-Cyclic CMP [periplasm] | several | - | - | -
23cGMP transport via diffusion (extracellular to periplasm) | 2',3'-Cyclic GMP [extracellular space] <-> 2',3'-Cyclic GMP [periplasm] | several | - | - | -
23cUMP transport via diffusion (extracellular to periplasm) | 2',3'-Cyclic UMP [extracellular space] <-> 2',3'-Cyclic UMP [periplasm] | several | - | - | -
D Glycerate 2 phosphate transport via diffusion extracellular to periplasm | D-Glycerate 2-phosphate [extracellular space] <-> D-Glycerate 2-phosphate [periplasm] | several | - | WP_012566057.1 | -
3 Phospho D glycerate transport via diffusion extracellular to periplasm | 3-Phospho-D-glycerate [extracellular space] <-> 3-Phospho-D-glycerate [periplasm] | several | - | WP_012566057.1 | -
Acetoacetate transport via diffusion (extracellular to periplasm) | Acetoacetate [extracellular space] <-> Acetoacetate [periplasm] | several | - | - | -
Cisaconitat transport via diffusion extracellular to periplasm | Cis-Aconitate [extracellular space] <-> Cis-Aconitate [periplasm] | several | - | WP_012566057.1 | -
Acetate transport via diffusion (extracellular to periplasm) | Acetate [extracellular space] <-> Acetate [periplasm] | several | - | WP_012567747.1 | -
Adenine transport via diffusion (extracellular to periplasm) | Adenine [extracellular space] <-> Adenine [periplasm] | several | - | - | -
GlcNAc-anhMurNAc transport via diffusion (extracellular to periplasm) | N-Acetyl-D-glucosamine(anhydrous)N-Acetylmuramic acid [extracellular space] <-> N-Acetyl-D-glucosamine(anhydrous)N-Acetylmuramic acid [periplasm] | several | - | - | -
L-arginine transport via diffusion (extracellular to periplasm) | L-Arginine [extracellular space] <-> L-Arginine [periplasm] | several | - | - | -
Arsenite transport via diffusion (extracellular to periplasm) | Arsenite [extracellular space] <-> Arsenite [periplasm] | several | - | - | -
L-aspartate transport via diffusion (extracellular to periplasm) | L-Aspartate [extracellular space] <-> L-Aspartate [periplasm] | several | - | - | -
Butyrate transport via diffusion (extracellular to periplasm) | Butyrate (n-C4:0) [extracellular space] <-> Butyrate (n-C4:0) [periplasm] | several | - | WP_012567747.1 | -
Calcium (Ca+2) transport via diffusion (extracellular to periplasm) | Calcium [extracellular space] <-> Calcium [periplasm] | several | 3.6.3.8 | WP_012567747.1 | -
Cadmium (Cd+2) transport via diffusion (extracellular to periplasm) | Cadmium [extracellular space] <-> Cadmium [periplasm] | several | - | WP_012567747.1 | -
Cellobiose transport transport via diffusion extracellular to periplasm | Cellobiose [extracellular space] <-> Cellobiose [periplasm] | several | - | WP_012566057.1 | -
Cellobiose transport via permease | Cellobiose [periplasm] -> Cellobiose [cytosol] | several | - | - | -
Chloride (Cl-1) transport via diffusion (extracellular to periplasm) | Chloride [extracellular space] <-> Chloride [periplasm] | several | - | WP_012567747.1 | -
CO2 transport via diffusion (extracellular to periplasm) | CO2 [extracellular space] <-> CO2 [periplasm] | several | - | WP_012567747.1 | -
Cobalt (Co+2) transport via diffusion (extracellular to periplasm) | Co2+ [extracellular space] <-> Co2+ [periplasm] | several | - | WP_012567747.1 | -
Copper (Cu+2) transport via diffusion (extracellular to periplasm) | Cu2+ [extracellular space] <-> Cu2+ [periplasm] | several | - | WP_012567747.1 | -
L-cysteine transport via diffusion (extracellular to periplasm) | L-Cysteine [extracellular space] <-> L-Cysteine [periplasm] | several | - | - | -
Cytidine transport via diffusion (extracellular to periplasm) | Cytidine [extracellular space] <-> Cytidine [periplasm] | several | - | - | -
D-arabinose transport via diffusion (extracellular to periplasm) | D Arabinose [extracellular space] <-> D Arabinose [periplasm] | several | - | WP_012566057.1 | -
Decanoate transport via diffusion (extracellular to periplasm) | Decanoate (n-C10:0) [extracellular space] <-> Decanoate (n-C10:0) [periplasm] | several | - | - | -
Deoxyribose transport via diffusion extracellular to periplasm | Deoxyribose [extracellular space] <-> Deoxyribose [periplasm] | several | - | WP_012566057.1 | -
Ethanol transport via diffusion (extracellular to periplasm) | Ethanol [extracellular space] <-> Ethanol [periplasm] | several | - | WP_012567747.1 | -
Iron (II) transport via diffusion (extracellular to periplasm) | Fe2+ [extracellular space] <-> Fe2+ [periplasm] | several | - | WP_012567747.1 | -
Formamide transport via diffusion extracellular to periplasm | Formamide [extracellular space] <-> Formamide [periplasm] | several | - | WP_012566057.1 | -
Formate transport via diffusion (extracellular to periplasm) | Formate [extracellular space] <-> Formate [periplasm] | several | - | WP_012567747.1 | -
Beta D-galactose transport via diffusion (extracellular to periplasm) | Beta D-Galactose [extracellular space] <-> Beta D-Galactose [periplasm] | several | - | - | -
D-galactose transport via diffusion (extracellular to periplasm) | D-Galactose [extracellular space] <-> D-Galactose [periplasm] | several | - | - | -
D-galacturonate transport via diffusion (extracellular to periplasm) | D-Galacturonate [extracellular space] <-> D-Galacturonate [periplasm] | several | - | WP_012567747.1 | -
Glucose transport via diffusion (extracellular to periplasm) | D-Glucose [extracellular space] <-> D-Glucose [periplasm] | several | - | WP_083759309.1 | -
D-glucuronat transport via diffusion (extracellular to periplasm) | D-Glucuronate [extracellular space] <-> D-Glucuronate [periplasm] | several | - | WP_012567747.1 | -
L-glutamate transport via diffusion (extracellular to periplasm) | L-Glutamate [extracellular space] <-> L-Glutamate [periplasm] | several | - | - | -
Glycerol transport via diffusion (extracellular to periplasm) | Glycerol [extracellular space] <-> Glycerol [periplasm] | several | - | WP_012567747.1 | -
Glycine transport via diffusion (extracellular to periplasm) | Glycine [extracellular space] <-> Glycine [periplasm] | several | - | - | -
Guanosine transport via diffusion (extracellular to periplasm) | Guanosine [extracellular space] <-> Guanosine [periplasm] | several | - | - | -
H2O transport via diffusion (extracellular to periplasm) | H2O [extracellular space] <-> H2O [periplasm] | several | - | WP_012566066.1 or WP_012567747.1 (can also be spontaneous) | -
Hydrogen transport via diffusion (extracellular to periplasm) | H2 [extracellular space] <-> H2 [periplasm] | several | - | WP_012567747.1 | -
L-histidine transport via diffusion (extracellular to periplasm) | L-Histidine [extracellular space] <-> L-Histidine [periplasm] | several | - | - | -
Proton transport via diffusion (extracellular to periplasm) | H+ [extracellular space] <-> H+ [periplasm] | several | - | WP_012567747.1 | -
Hexanoate transport via diffusion (extracellular to periplasm) | Hexanoate (n-C6:0) [extracellular space] <-> Hexanoate (n-C6:0) [periplasm] | several | - | - | -
Hypoxanthine transport via diffusion (extracellular to periplasm) | Hypoxanthine [extracellular space] <-> Hypoxanthine [periplasm] | several | - | WP_012567747.1 | -
Citrate transport via diffusion extracellular to periplasm | Isocitrate [extracellular space] <-> Isocitrate [periplasm] | several | - | WP_012566057.1 | -
L-isoleucine transport via diffusion (extracellular to periplasm) | L-Isoleucine [extracellular space] <-> L-Isoleucine [periplasm] | several | - | WP_012567747.1 | -
Potassium transport via diffusion (extracellular to periplasm) | Potassium [extracellular space] <-> Potassium [periplasm] | several | - | WP_012567747.1 | -
L-alanyl-D-glutamate transport via diffusion (extracellular to periplasm) | L-alanine-D-glutamate [extracellular space] <-> L-alanine-D-glutamate [periplasm] | several | - | - | -
L-alanyl-L-glutamate transport via diffusion (extracellular to periplasm) | L-alanine-L-glutamate [extracellular space] <-> L-alanine-L-glutamate [periplasm] | several | - | - | -
L-leucine transport via diffusion (extracellular to periplasm) | L-Leucine [extracellular space] <-> L-Leucine [periplasm] | several | - | WP_012567747.1 | -
L-lysine transport via diffusion (extracellular to periplasm) | L-Lysine [extracellular space] <-> L-Lysine [periplasm] | several | - | WP_012567747.1 | -
Methanol transport via diffusion (extracellular to periplasm) | Methanol [extracellular space] <-> Methanol [periplasm] | several | - | WP_012567747.1 | -
L-methionine transport via diffusion (extracellular to periplasm) | L-Methionine [extracellular space] <-> L-Methionine [periplasm] | several | - | - | -
Magnesium (Mg+2) transport via diffusion (extracellular to periplasm) | Magnesium [extracellular space] <-> Magnesium [periplasm] | several | - | WP_012567747.1 | -
Manganese (Mn+2) transport via diffusion (extracellular to periplasm) | Mn2+ [extracellular space] <-> Mn2+ [periplasm] | several | - | WP_012567747.1 | -
Molybdate transport via diffusion (extracellular to periplasm) | Molybdate [extracellular space] <-> Molybdate [periplasm] | several | - | WP_012567747.1 | -
Methanesulfonate transport via diffusion (extracellular to periplasm) | Methanesulfonate [extracellular space] <-> Methanesulfonate [periplasm] | several | - | WP_012567747.1 | -
Sodium transport via diffusion (extracellular to periplasm) | Sodium [extracellular space] <-> Sodium [periplasm] | several | - | WP_012567747.1 | -
Ammonia transport via diffusion (extracellular to periplasm) | Ammonium [extracellular space] <-> Ammonium [periplasm] | several | - | WP_012567747.1 (can also be spontaneous) | -
Nickel transport via diffusion (extracellular to periplasm) | Nickel [extracellular space] <-> Nickel [periplasm] | several | - | WP_012567747.1 | -
Nitrite transport via diffusion (extracellular to periplasm) | Nitrite [extracellular space] <-> Nitrite [periplasm] | several | - | WP_012567747.1 | -
Nitrate transport via diffusion (extracellular to periplasm) | Nitrate [extracellular space] <-> Nitrate [periplasm] | several | - | WP_012567747.1 | -
Oxaloacetate transport via diffusion extracellular to periplasm | Oxaloacetate [extracellular space] <-> Oxaloacetate [periplasm] | several | 5.3.2.2 | WP_012566057.1 | -
Octanoate transport via diffusion (extracellular to periplasm) | Octanoate (n-C8:0) [extracellular space] <-> Octanoate (n-C8:0) [periplasm] | several | - | - | -
Ornithine transport via diffusion (extracellular to periplasm) | Ornithine [extracellular space] <-> Ornithine [periplasm] | several | - | - | -
Phosphate transport via diffusion (extracellular to periplasm) | Phosphate [extracellular space] <-> Phosphate [periplasm] | several | - | WP_012567747.1 | -
Propionate transport via diffusion | Propionate (n-C3:0) [extracellular space] <-> Propionate (n-C3:0) [periplasm] | several | - | WP_012567747.1 | -
L-Prolinylglycine transport via diffusion (extracellular to periplasm) | L-Prolinylglycine [extracellular space] <-> L-Prolinylglycine [periplasm] | several | - | - | -
L-proline transport via diffusion (extracellular to periplasm) | L-Proline [extracellular space] <-> L-Proline [periplasm] | several | - | - | -
Putrescine transport via diffusion (extracellular to periplasm) | Putrescine [extracellular space] <-> Putrescine [periplasm] | several | - | - | -
Pyruvate transport via diffusion (extracellular to periplasm) | Pyruvate [extracellular space] <-> Pyruvate [periplasm] | several | - | WP_012567747.1 | -
Raffinose transport transport via diffusion extracellular to periplasm | Raffinose [extracellular space] <-> Raffinose [periplasm] | several | - | WP_012566057.1 | -
Ribose transport via diffusion (extracellular to periplasm) | D-Ribose [extracellular space] <-> D-Ribose [periplasm] | several | - | - | -
Sulfite transport via diffusion (extracellular to periplasm) | Sulfite [extracellular space] <-> Sulfite [periplasm] | several | - | WP_012567747.1 | -
Sulfate transport via diffusion (extracellular to periplasm) | Sulfate [extracellular space] <-> Sulfate [periplasm] | several | - | WP_012567747.1 | -
Tetrathionate transport via diffusion extracellular to periplasm | Tetrathionate [extracellular space] <-> Tetrathionate [periplasm] | several | - | WP_012566057.1 | -
Thiosulfate transport via diffusion (extracellular to periplasm) | Thiosulfate [extracellular space] <-> Thiosulfate [periplasm] | several | - | WP_012567747.1 | -
L-valine transport via diffusion (extracellular to periplasm) | L-Valine [extracellular space] <-> L-Valine [periplasm] | several | - | WP_012567747.1 | -
Zinc (Zn+2) transport via diffusion (extracellular to periplasm) | Zinc [extracellular space] <-> Zinc [periplasm] | several | - | WP_012567747.1 | -

Genes: WP_012566057.1, WP_012567747.1, WP_083759309.1, WP_012566066.1

Subsystem: Transport, Outer Membrane Porin